MapMan bin: Protein biosynthesis > translation elongation > eEF2 mRNA-translocation factor activity > regulatory eEF2 diphthamide-modification > diphthamide synthetase (DPH6)
Species: Carica papaya
Database: MapMan bin assignment (PLAZA 5.0)
Identifier: 17.5.2.2.6
Parent bin: Protein biosynthesis > translation elongation > eEF2 mRNA-translocation factor activity > regulatory eEF2 diphthamide-modification

Genes assigned to this bin (1):
- Cpa.g.sc306.8
